RNA polymerase in Haloprofundus halobius SEDH52

Genome GCF_020097835.1 (Euryarchaeota); 10 of 16 orthologous groups present.

- RpoA, DNA-directed RNA polymerase, alpha subunit/40 kD subunit (COG0202): LAQ74_RS03730 (WP_224335220.1, 249 aa)
- RpoB, DNA-directed RNA polymerase, beta subunit/140 kD subunit (COG0085): LAQ74_RS12420 (WP_224332850.1, 521 aa), LAQ74_RS12425 (WP_224332851.1, 608 aa)
- RpoC, DNA-directed RNA polymerase, beta' subunit/160 kD subunit (COG0086): LAQ74_RS12430 (WP_224337266.1, 973 aa), LAQ74_RS12435 (WP_224332852.1, 402 aa)
- RpoF, DNA-directed RNA polymerase, subunit F (COG1460): LAQ74_RS03905 (WP_224335280.1, 118 aa)
- RpoZ, DNA-directed RNA polymerase, subunit K/omega (COG1758): LAQ74_RS03760 (WP_224335222.1, 58 aa)
- RPB5, DNA-directed RNA polymerase, subunit H, RpoH/RPB5 (COG2012): LAQ74_RS12415 (WP_224332849.1, 75 aa)
- RPB7, DNA-directed RNA polymerase, subunit E'/Rpb7 (COG1095): LAQ74_RS16555 (WP_224333662.1, 190 aa)
- RPB9, DNA-directed RNA polymerase, subunit M/Transcription elongation factor TFIIS (COG1594): LAQ74_RS01325 (WP_224333980.1, 107 aa), LAQ74_RS07550 (WP_224336685.1, 105 aa)
- RPB11, DNA-directed RNA polymerase, subunit L/RPAC2 (COG1761): LAQ74_RS08985 (WP_224332215.1, 95 aa)
- RPC10, DNA-directed RNA polymerase, subunit RPC12/RpoP, contains C4-type Zn-finger (COG1996): LAQ74_RS11065 (WP_058580947.1, 44 aa)
Not found in this genome: RpoD (COG0568), RpoE (COG1595), RpoE (COG3343), RpoEps (COG5503), RpoN (COG1508), FliA (COG1191)
